Organism: Kroppenstedtia pulmonis. Proteins placed by automatic annotation (unreviewed entries).

Sub-pathway: malonyl-CoA from acetyl-CoA
Step 1 of 1: biotin carboxylase (EC 6.3.4.14). Genes: accC (GXN76_06850, A0A7D3Y091)
  N(6)-biotinyl-L-lysyl-[protein] + hydrogencarbonate + ATP = N(6)-carboxybiotinyl-L-lysyl-[protein] + ADP + phosphate + H(+) [RHEA:13501]
Step 1 of 1: acetyl-CoA carboxytransferase (EC 2.1.3.15). Genes: accD (GXN76_05320, A0A7D4BVG3), accA (GXN76_05325, A0A7D4CEK3)
  N(6)-carboxybiotinyl-L-lysyl-[protein] + acetyl-CoA = N(6)-biotinyl-L-lysyl-[protein] + malonyl-CoA [RHEA:54728]

Pathway: malonyl-CoA biosynthesis (lipid metabolism) in Kroppenstedtia pulmonis.
